# ECM-receptor interaction - Sorex fumeus (smoky shrew)
KEGG pathway sfum04512
Organism: Sorex fumeus (smoky shrew) (Eukaryotes > Animals > Mammals > Eulipotyphla)
The steps and any description are KEGG's general ones. This genome's genes are matched to them by orthology.
Class: Environmental Information Processing > Signaling molecules and interaction

Interactions and regulation (reference wiring, genes placed by orthology)
* Key: -> activation, -| inhibition, => induced expression, =| repressed expression, --- binding, -+- dissociation, ..> indirect effect, -/- lost interaction, ... state change.
* COL1A2 group (COL1A2, COL1A1, COL2A1, COL4A2, COL4A1, COL4A4, COL4A3, COL4A5, COL6A2, COL6A1, COL6A6, COL6A5, COL9A3, COL9A1, COL9A2, 130034130 [COL4A], 130017627 [COL6A], 130037460 [COL6A]) -> the complex of ITGB1 + ITGA1
* LAMB1 group (LAMB1, LAMA2, LAMA1, LAMA5, LAMA3, LAMA4, LAMB2, LAMB3, LAMB4, LAMC2, LAMC3, 130019016 [LAMC1], 130037764 [LAMB2]) -> the complex of ITGB1 + ITGA1
* COL1A2 group -> the complex of ITGA2 + ITGB1
* LAMB1 group -> the complex of ITGA2 + ITGB1
* FN1 -> the complex of ITGA8 + ITGB1
* VTN -> the complex of ITGA8 + ITGB1
* TNN group (TNN, TNR, TNXB, TNC) -> the complex of ITGA8 + ITGB1
* the complex of NPNT + FREM1/FREM2 + FRAS1 -> the complex of ITGA8 + ITGB1
* VTN -> the complex of ITGAV + ITGB3
* FN1 -> the complex of ITGAV + ITGB3
* 130018819 [VWF] -> the complex of ITGAV + ITGB3
* SPP1 -> the complex of ITGAV + ITGB3
* IBSP -> the complex of ITGAV + ITGB3
* DMP1 -> the complex of ITGAV + ITGB3
* MEPE -> the complex of ITGAV + ITGB3
* COL1A2 group -> CD44
* CD44 is linked to Hyaluronic acid via Hyaluronic acid
* FN1 -> CD44
* LAMB1 group -> CD44
* COL1A2 group -> SDC1/SDC4
* FN1 -> SDC1/SDC4
* CHAD -> the complex of ITGA2 + ITGB1
* LAMB1 group -> the complex of ITGA3 + ITGB1
* RELN -> the complex of ITGA3 + ITGB1
* THBS1 group (THBS1, THBS4, COMP, THBS3, THBS2) -> the complex of ITGA3 + ITGB1
* COL1A2 group -> the complex of ITGA3 + ITGB1
* TNN group -> the complex of ITGA9 + ITGB1
* SPP1 -> the complex of ITGA9 + ITGB1
* COL1A2 group -> the complex of ITGA9 + ITGB1
* LAMB1 group -> the complex of ITGA9 + ITGB1
* TNN group -> the complex of ITGAV + ITGB3
* THBS1 group -> the complex of ITGAV + ITGB3
* VTN -> the complex of ITGA2B + ITGB3
* FN1 -> the complex of ITGA2B + ITGB3
* 130018819 [VWF] -> the complex of ITGA2B + ITGB3
* THBS1 group -> the complex of ITGA2B + ITGB3
* THBS1 group -> SDC1/SDC4
* TNN group -> SDC1/SDC4
* LAMB1 group -> SV2A/SV2C/SV2B
* FN1 -> the complex of ITGA3 + ITGB1
* FN1 -> the complex of ITGA4 + ITGB1
* SPP1 -> the complex of ITGA4 + ITGB1
* COL1A2 group -> the complex of ITGA10 + ITGB1
* COL1A2 group -> the complex of ITGA11 + ITGB1
* FN1 -> the complex of ITGAV + ITGB1
* VTN -> the complex of ITGAV + ITGB5
* IBSP -> the complex of ITGAV + ITGB5
* SPP1 -> the complex of ITGAV + ITGB5
* FN1 -> the complex of ITGB6 + ITGAV
* THBS1 group -> 130027372 [CD36]/130027373 [CD36]
* 130018819 [VWF] -> the complex of GP9 + GP1BB + GP1BA + GP5
* COL1A2 group -> GP6
* FN1 -> the complex of ITGA5 + ITGB1
* LAMB1 group -> the complex of ITGA6 + ITGB1
* SPP1 -> the complex of ITGAV + ITGB1
* VTN -> the complex of ITGAV + ITGB1
* DSPP -> the complex of ITGAV + ITGB1
* TNN group -> the complex of ITGB6 + ITGAV
* COL1A2 group -> the complex of ITGB8 + ITGAV
* FN1 -> the complex of ITGB8 + ITGAV
* LAMB1 group -> the complex of ITGB8 + ITGAV
* DSPP -> the complex of ITGB6 + ITGAV
* LAMB1 group -> DAG1
* AGRN -> DAG1
* HSPG2 -> DAG1
* THBS1 group -> CD47
* LAMB1 group -> the complex of ITGA7 + ITGB1
* FN1 -> the complex of ITGA4 + ITGB7
* VTN -> the complex of ITGB8 + ITGAV
* LAMB1 group -> the complex of ITGB4 + ITGA6
* HMMR is linked to Hyaluronic acid via Hyaluronic acid

Genes
* 130018819: von Willebrand factor [K03900]
* THBS4 (130021747): (RefSeq) thrombospondin-4 [K04659]
* COMP (130028608): (RefSeq) cartilage oligomeric matrix protein isoform X1 [K04659]
* THBS3 (130032121): (RefSeq) thrombospondin-3 [K04659]
* THBS2 (130033268): (RefSeq) thrombospondin-2 [K04659]
* 130019016: laminin, gamma 1 [K05635]
* LAMB1 (130027340): laminin, beta 1 [K05636]
* LAMA2 (130034465): laminin, alpha 1/2 [K05637]
* LAMA1 (130045503): laminin, alpha 1/2 [K05637]
* FN1 (130020917): (RefSeq) fibronectin isoform X1 [K05717]
* ITGB1 (130040360): (RefSeq) integrin beta-1 isoform X1 [K05719]
* COL1A2 (130027557): collagen type I alpha [K06236]
* COL1A1 (130035198): collagen type I alpha [K06236]
* COL4A2 (130019107): collagen type IV alpha [K06237]
* COL4A1 (130019108): collagen type IV alpha [K06237]
* COL4A4 (130030154): collagen type IV alpha [K06237]
* COL4A3 (130030162): collagen type IV alpha [K06237]
* 130034130: collagen type IV alpha [K06237]
* COL4A5 (130034168): collagen type IV alpha [K06237]
* 130017627: collagen type VI alpha [K06238]
* COL6A2 (130028596): collagen type VI alpha [K06238]
* COL6A1 (130028597): collagen type VI alpha [K06238]
* 130037460: collagen type VI alpha [K06238]
* COL6A6 (130037479): collagen type VI alpha [K06238]
* COL6A5 (130037658): collagen type VI alpha [K06238]
* LAMA5 (130017384): laminin, alpha 3/5 [K06240]
* LAMA3 (130045513): laminin, alpha 3/5 [K06240]
* LAMA4 (130033359): laminin, alpha 4 [K06241]
* LAMB2 (130037590): laminin, beta 2 [K06243]
* 130037764: laminin, beta 2 [K06243]
* LAMB3 (130034248): laminin, beta 3 [K06244]
* LAMB4 (130027699): laminin, beta 4 [K06245]
* LAMC2 (130017308): laminin, gamma 2 [K06246]
* LAMC3 (130018046): laminin, gamma 3 [K06247]
* CHAD (130035364): chondroadherin [K06248]
* RELN (130027719): reelin [K06249; EC 3.4.21.-]
* SPP1 (130020747): secreted phosphoprotein 1 [K06250]
* VTN (130035273): vitronectin [K06251]
* TNN (130017813): tenascin [K06252]
* TNR (130019023): tenascin [K06252]
* TNXB (130036035): tenascin [K06252]
* TNC (130045819): tenascin [K06252]
* IBSP (130020793): integrin binding sialoprotein [K06253]
* AGRN (130036505): agrin [K06254]
* HSPG2 (130031428): basement membrane-specific heparan sulfate proteoglycan core protein [K06255]
* CD44 (130043162): CD44 antigen [K06256]
* SDC1 (130037147): (RefSeq) syndecan-1 [K06257]
* SV2A (130020290): MFS transporter, VNT family, synaptic vesicle glycoprotein 2 [K06258]
* SV2C (130021718): MFS transporter, VNT family, synaptic vesicle glycoprotein 2 [K06258]
* SV2B (130023794): MFS transporter, VNT family, synaptic vesicle glycoprotein 2 [K06258]
* 130027372: platelet glycoprotein 4-like [K06259]
* 130027373: platelet glycoprotein 4-like [K06259]
* GP5 (130030675): platelet glycoprotein V [K06260]
* GP1BA (130024443): platelet glycoprotein Ib alpha chain [K06261]
* GP1BB (130029669): platelet glycoprotein Ib beta chain [K06262]
* GP9 (130037452): platelet glycoprotein IX [K06263]
* GP6 (130044492): platelet glycoprotein VI [K06264]
* DAG1 (130037294): dystroglycan 1 [K06265]
* CD47 (130018502): CD47 antigen (Rh-related antigen, integrin-associated signal transducer) [K06266]
* HMMR (130041085): hyaluronan-mediated motility receptor [K06267]
* ITGA2B (130035756): integrin alpha 2B [K06476]
* ITGA1 (130021317): integrin alpha 1 [K06480]
* ITGA2 (130021304): integrin alpha 2 [K06481]
* ITGA3 (130035368): integrin alpha 3 [K06482]
* ITGA4 (130019653): integrin alpha 4 [K06483]
* ITGA5 (130029135): integrin alpha 5 [K06484]
* ITGA6 (130019693): integrin alpha 6 [K06485]
* ITGAV (130020910): (RefSeq) integrin alpha-V [K06487]
* ITGB3 (130035579): (RefSeq) integrin beta-3 [K06493]
* ITGB4 (130045326): integrin beta 4 [K06525]
* ITGA7 (130029362): integrin alpha 7 [K06583]
* ITGA8 (130024027): integrin alpha 8 [K06584]
* ITGA9 (130037722): integrin alpha 9 [K06585]
* ITGA10 (130031770): integrin alpha 10 [K06586]
* ITGA11 (130035670): integrin alpha 11 [K06587]
* ITGB5 (130035237): (RefSeq) integrin beta-5 [K06588]
* ITGB6 (130019761): integrin beta 6 [K06589]
* ITGB7 (130029132): integrin beta 7 [K06590]
* ITGB8 (130027329): integrin beta 8 [K06591]
* NPNT (130023328): nephronectin [K06824]
* COL9A3 (130017418): collagen type IX alpha [K08131]
* COL9A1 (130018957): collagen type IX alpha [K08131]
* COL9A2 (130031798): collagen type IX alpha [K08131]
* SDC4 (130030203): syndecan 4 [K16338]
* THBS1 (130041584): (RefSeq) thrombospondin-1 [K16857]
* COL2A1 (130027186): collagen type II alpha [K19719]
* DMP1 (130020541): dentin matrix acidic phosphoprotein 1 [K23328]
* FRAS1 (130020687): extracelluar matrix protein FRAS1 [K23379]
* FREM1 (130026454): FRAS1-related extracelluar matrix protein 1/2 [K23380]
* FREM2 (130034625): FRAS1-related extracelluar matrix protein 1/2 [K23380]
* DSPP (130020812): dentin sialophosphoprotein [K23573]
* MEPE (130020540): matrix extracellular phosphoglycoprotein [K26442]
